MapMan bin: Cell cycle organisation > cytokinesis > preprophase microtubule organization > TON1-TRM-PP2A (TTP) preprophase band formation complex > scaffolding component PP2A-phosphatase
Species: Lolium perenne
Database: MapMan bin assignment (PLAZA 5.0)
Identifier: 13.4.1.2.4
Parent bin: Cell cycle organisation > cytokinesis > preprophase microtubule organization > TON1-TRM-PP2A (TTP) preprophase band formation complex

Genes assigned to this bin (3):
- V3.Lp_chr1_0G166
- V3.Lp_chr5_0G10280
- V3.Lp_chr5_0G10294
